Fatty acid reduction for biolumincescence in Comamonas flocculans

Class: Lipid metabolism. Proteins placed by automatic annotation (unreviewed entries).

Member: long-chain-fatty-acyl-CoA reductase (EC 1.2.1.50). Genes: FOZ74_14330 (A0A5B8RZ93)
  a long-chain fatty aldehyde + NADP(+) + CoA = a long-chain fatty acyl-CoA + NADPH + H(+) [RHEA:15437]
